EMBL GEMs Paenibacillus ginsengihumi DSM 21568: Histidine metabolism
Organism: Paenibacillus ginsengihumi DSM 21568
9 reactions and 12 genes.
The model file names no subsystems; reactions are grouped by the subsystem or pathway that their identifiers have in BiGG, VMH, KEGG or MetaCyc, so a group may be only a fragment of its pathway.

- Allantoate + H2O <=> (-)-Ureidoglycolate + Urea in the cytosol. Allantoate amidinohydrolase  reversible (EC 3.5.3.4), encoded by WP_019536233.1.
- 1-(5-Phosphoribosyl)-5-[(5-phosphoribosylamino)methylideneamino]imidazole-4-carboxamide <=> 5-[(5-phospho-1-deoxyribulos-1-ylamino)methylideneamino]-1-(5-phosphoribosyl)imidazole-4-carboxamide in the cytosol. 1-(5-phosphoribosyl)-5-[(5-phosphoribosylamino)methylideneamino)imidazole-4-carboxamide isomerase (EC 5.3.1.16), encoded by WP_019537108.1.
- L-Glutamine + 5-[(5-phospho-1-deoxyribulos-1-ylamino)methylideneamino]-1-(5-phosphoribosyl)imidazole-4-carboxamide => 5-Amino-1-(5-Phospho-D-ribosyl)imidazole-4-carboxamide + D-erythro-1-(Imidazol-4-yl)glycerol 3-phosphate + L-Glutamate + H+ in the cytosol. Imidazole-glycerol-3-phosphate synthase (EC 4.1.3.-), encoded by WP_019537109.1 or (WP_019537107.1 and WP_019537109.1).
- L-Glutamate + 3-(Imidazol-4-yl)-2-oxopropyl phosphate => 2-Oxoglutarate + L-Histidinol phosphate in the cytosol. Histidinol-phosphate transaminase (EC 2.6.1.9), encoded by WP_019533246.1.
- H2O + L-Histidinol phosphate => L-Histidinol + Phosphate in the cytosol. Histidinol-phosphatase (EC 3.1.3.15), encoded by WP_019537034.1 or WP_019537111.1.
- H2O + L-Histidinol + 2 Nicotinamide adenine dinucleotide => 3 H+ + L-Histidine + 2 Nicotinamide adenine dinucleotide - reduced in the cytosol. Histidinol dehydrogenase (EC 1.1.1.23), encoded by WP_019537105.1.
- ATP + Alpha-D-Ribose 5-phosphate <=> AMP + H+ + 5-Phospho-alpha-D-ribose 1-diphosphate in the cytosol. Phosphoribosylpyrophosphate synthetase (EC 2.7.6.1), encoded by WP_019533718.1 or WP_019537112.1.
- ATP + 5-Phospho-alpha-D-ribose 1-diphosphate => Diphosphate + 1-(5-Phosphoribosyl)-ATP in the cytosol. ATP phosphoribosyltransferase (EC 2.4.2.17), encoded by WP_019537104.1.
- H2O + 1-(5-Phosphoribosyl)-ATP => H+ + Diphosphate + 1-(5-Phosphoribosyl)-AMP in the cytosol. Phosphoribosyl-ATP pyrophosphatase (EC 3.6.1.31), encoded by WP_019537110.1.

Genes: WP_019536233.1, WP_019537104.1, WP_019537105.1, WP_019537034.1, WP_019537111.1, WP_019533246.1, WP_019537109.1, WP_019537107.1, WP_019537110.1, WP_019537108.1, WP_019533718.1, WP_019537112.1